Pathway: Monobactam biosynthesis - Amphibacillus xylanus
KEGG pathway axl00261
Organism: Amphibacillus xylanus (Prokaryotes > Bacteria > Bacilli > Amphibacillus)
Projected from a reference pathway through KEGG orthologs, so not all of it need apply to this organism.
Class: Metabolism > Biosynthesis of other secondary metabolites

[Reactions]
- L-Aspartate => 4-Phospho-L-aspartate. ATP + L-Aspartate <=> ADP + 4-Phospho-L-aspartate (R00480, EC 2.7.2.4). Catalysed by aspartate kinase: AXY_11850, dapG (AXY_14460).
- Pyruvate + L-Aspartate 4-semialdehyde => (2S,4S)-4-Hydroxy-2,3,4,5-tetrahydrodipicolinate. L-Aspartate 4-semialdehyde + Pyruvate <=> (2S,4S)-4-Hydroxy-2,3,4,5-tetrahydrodipicolinate + H2O (R10147, EC 4.3.3.7). Catalysed by 4-hydroxy-tetrahydrodipicolinate synthase: dapA (AXY_14450).
- (2S,4S)-4-Hydroxy-2,3,4,5-tetrahydrodipicolinate => 2,3,4,5-Tetrahydrodipicolinate. 2,3,4,5-Tetrahydrodipicolinate + NAD+ + H2O <=> (2S,4S)-4-Hydroxy-2,3,4,5-tetrahydrodipicolinate + NADH + H+ (R04198, EC 1.17.1.8). Catalysed by 4-hydroxy-tetrahydrodipicolinate reductase: dapB (AXY_12560).
- (2S,4S)-4-Hydroxy-2,3,4,5-tetrahydrodipicolinate => 2,3,4,5-Tetrahydrodipicolinate. 2,3,4,5-Tetrahydrodipicolinate + NADP+ + H2O <=> (2S,4S)-4-Hydroxy-2,3,4,5-tetrahydrodipicolinate + NADPH + H+ (R04199, EC 1.17.1.8). Catalysed by 4-hydroxy-tetrahydrodipicolinate reductase: dapB.

[Other genes on the map]
- asd (AXY_14470): aspartate-semialdehyde dehydrogenase [K00133; EC 1.2.1.11]
